Organism: Candidatus Endoriftia persephone, genome GCF_023733635.1 (Gammaproteobacteria); 2 of 6 orthologous groups of one pathway present.

- PpsA, Phosphoenolpyruvate synthase/pyruvate phosphate dikinase (COG0574; EC 2.7.9.1;EC 2.7.9.2): L0Y14_RS07225 (WP_040820174.1, 788 aa), L0Y14_RS08840 (WP_006473784.1, 923 aa), L0Y14_RS12660 (WP_006475352.1, 790 aa)
- SuhB, Archaeal fructose-1,6-bisphosphatase (COG0483; EC 3.1.3.11): L0Y14_RS08105 (WP_005959053.1, 311 aa), L0Y14_RS08300 (WP_006475552.1, 273 aa), L0Y14_RS12990 (WP_039960277.1, 265 aa)
Not found in this genome: PckA (COG1866), PckG (COG1274), Fbp (COG0158), FbpC (COG3855)

Pathway or system: Gluconeogenesis.
